Organism: Rhodothalassium salexigens DSM 2132. Proteins placed by automatic annotation (unreviewed entries).

Sub-pathway: sn-glycerol 3-phosphate from glycerol
Step 1 of 1: glycerol kinase (EC 2.7.1.30). Genes: glpK (EV659_101220, A0A4R2PVZ2)
  glycerol + ATP = sn-glycerol 3-phosphate + ADP + H(+) [RHEA:21644]

Pathway: glycerol degradation via glycerol kinase pathway (polyol metabolism) in Rhodothalassium salexigens DSM 2132.
